Glycine biosynthesis in Xanthomonas hortorum pv. vitians

Class: Amino-acid biosynthesis. Proteins placed by automatic annotation (unreviewed entries).

Sub-pathway: glycine from L-serine
Step 1 of 1: glycine hydroxymethyltransferase (EC 2.1.2.1). Genes: glyA (CFBP498_15510, A0A6V7CQB9)
  (6R)-5,10-methylene-5,6,7,8-tetrahydrofolate + glycine + H2O = (6S)-5,6,7,8-tetrahydrofolate + L-serine [RHEA:15481]
